Adenosylcobalamin biosynthesis in Idiomarina ramblicola

Class: Cofactor biosynthesis. Proteins placed by automatic annotation (unreviewed entries).

Other members. Genes: CWI78_04810 (A0A432Z1S1)
